Protein biosynthesis > organelle machinery > plastidial ribosome > large ribosomal subunit proteome > component psRPL18
Vaccinium macrocarpon, MapMan bin assignment (PLAZA 5.0)

Identifier: 17.7.2.1.16
Parent bin: Protein biosynthesis > organelle machinery > plastidial ribosome > large ribosomal subunit proteome

Genes assigned to this bin (1):
- vmacro00585
